CDP-diacylglycerol biosynthesis in Fasciola gigantica

Class: Phospholipid metabolism. Proteins placed by automatic annotation (unreviewed entries).

Sub-pathway: CDP-diacylglycerol from sn-glycerol 3-phosphate
Step 3 of 3: phosphatidate cytidylyltransferase (EC 2.7.7.41). Genes: FGIG_12288 (A0A504YBQ8), FGIG_04990 (A0A504YZ65)
  a 1,2-diacyl-sn-glycero-3-phosphate + CTP + H(+) = a CDP-1,2-diacyl-sn-glycerol + diphosphate [RHEA:16229]

Not placed at a step:
Other members. Genes: FGIG_09607 (A0A504Z849)
